Organism: Microbacterium schleiferi. Proteins placed by automatic annotation (unreviewed entries).

Sub-pathway: D-ribose 5-phosphate from beta-D-ribopyranose
Step 2 of 2: ribokinase (EC 2.7.1.15). Genes: rbsK (IT882_15205, A0A7S8RHB2)
  D-ribose + ATP = D-ribose 5-phosphate + ADP + H(+) [RHEA:13697]

Pathway: D-ribose degradation (carbohydrate metabolism) in Microbacterium schleiferi.
